Pathway: Biosynthesis of unsaturated fatty acids - Mycobacterium basiliense
KEGG pathway mbai01040
Organism: Mycobacterium basiliense (Prokaryotes > Bacteria > Actinomycetota > Mycobacterium)
Genes are placed on KEGG's reference pathway by orthology. The organism may not use every step.
Class: Metabolism > Lipid metabolism

## Reactions
  (6Z,9Z,12Z,15Z,18Z,21Z)-Tetracosahexaenoyl-CoA => (2E,6Z,9Z,12Z,15Z,18Z,21Z)-Tetracosaheptaenoyl-CoA. (6Z,9Z,12Z,15Z,18Z,21Z)-Tetracosahexaenoyl-CoA + Oxygen <=> (2E,6Z,9Z,12Z,15Z,18Z,21Z)-Tetracosaheptaenoyl-CoA + Hydrogen peroxide (R07934, EC 1.3.3.6). Catalysed by acyl-CoA oxidase: mmgC_12 (MB901379_03221).
  (6Z,9Z,12Z,15Z,18Z)-Tetracosapentaenoyl-CoA => (2E,6Z,9Z,12Z,15Z,18Z)-Tetracosahexaenoyl-CoA. (6Z,9Z,12Z,15Z,18Z)-Tetracosapentaenoyl-CoA + Oxygen <=> (2E,6Z,9Z,12Z,15Z,18Z)-Tetracosahexaenoyl-CoA + Hydrogen peroxide (R07950, EC 1.3.3.6). Catalysed by acyl-CoA oxidase: mmgC_12.
  Palmitoyl-CoA => Hexadecanoic acid. Palmitoyl-CoA + H2O <=> CoA + Hexadecanoic acid (R01274, EC 3.1.2.20). Catalysed by acyl-CoA thioesterase II: tesB_1 (MB901379_00303), tesB_2 (MB901379_01934), tesB_3 (MB901379_02252).
  Octadecanoyl-[acyl-carrier protein] => Oleoyl-[acyl-carrier protein]. Octadecanoyl-[acyl-carrier protein] + 2 Reduced ferredoxin + Oxygen + 2 H+ <=> Oleoyl-[acyl-carrier protein] + 2 Oxidized ferredoxin + 2 H2O (R03370, EC 1.14.19.2). Catalysed by acyl-[acyl-carrier protein] desaturase: desA1_2 (MB901379_04246), desA1_1 (MB901379_03286); acyl-[acyl-carrier protein] desaturase: desA2 (MB901379_03830).
  Links Stearoyl-CoA and Oleoyl-CoA. Stearoyl-CoA + NADPH + H+ + Oxygen <=> Oleoyl-CoA + NADP+ + 2 H2O (R12048, EC 1.14.19.-). Catalysed by NADPH-dependent stearoyl-CoA 9-desaturase: desA3_1 (MB901379_00259), desA3_2 (MB901379_01207), desA3_3 (MB901379_01208), desA3_4 (MB901379_02395); stearoyl-CoA 9-desaturase NADPH oxidoreductase: MB901379_00258, MB901379_01206, MB901379_02396.
